Urate degradation in Streptomyces marincola

Class: Purine metabolism. Proteins placed by automatic annotation (unreviewed entries).

Sub-pathway: (S)-allantoin from urate
Step 1 of 3: factor independent urate hydroxylase (EC 1.7.3.3). Genes: CAG99_03235 (A0A1W7CT85)
  urate + O2 + H2O = 5-hydroxyisourate + H2O2 [RHEA:21368]
